# DNA damage response > homologous recombination repair (HR) > Smc5-Smc6 complex > NSE1-NSE3-NSE4 subcomplex

Organism: Marchantia polymorpha
Source: MapMan bin assignment (MapMan store resource 538)

DNA damage response > homologous recombination repair (HR) > Smc5-Smc6 complex > NSE1-NSE3-NSE4 subcomplex > Kleisin-like bridging component NSE4 (1):
mapoly0009s0039

DNA damage response > homologous recombination repair (HR) > Smc5-Smc6 complex > NSE1-NSE3-NSE4 subcomplex > ubiquitin ligase component NSE1 (1):
mapoly0185s0017

DNA damage response > homologous recombination repair (HR) > Smc5-Smc6 complex > NSE1-NSE3-NSE4 subcomplex > component NSE3 (1):
- mapoly0069s0077

Identifier: 14.3.4.2
Parent bin: DNA damage response > homologous recombination repair (HR) > Smc5-Smc6 complex
Child terms with annotated genes: DNA damage response > homologous recombination repair (HR) > Smc5-Smc6 complex > NSE1-NSE3-NSE4 subcomplex > Kleisin-like bridging component NSE4 (1); DNA damage response > homologous recombination repair (HR) > Smc5-Smc6 complex > NSE1-NSE3-NSE4 subcomplex > ubiquitin ligase component NSE1 (1); DNA damage response > homologous recombination repair (HR) > Smc5-Smc6 complex > NSE1-NSE3-NSE4 subcomplex > component NSE3 (1)
